Pathway: Fatty acid elongation - Schizosaccharomyces pombe (fission yeast)
KEGG pathway spo00062
Organism: Schizosaccharomyces pombe (fission yeast) (Eukaryotes > Fungi > Ascomycetes > Schizosaccharomycetes)
The steps and any description are KEGG's general ones. This genome's genes are matched to them by orthology.
Class: Metabolism > Lipid metabolism

## Reactions
* trans-2,3-Dehydroacyl-CoA => Acyl-CoA. Acyl-CoA + NADP+ <=> trans-2,3-Dehydroacyl-CoA + NADPH + H+ (R07162, EC 1.3.1.38). Catalysed by mitochondrial enoyl-[acyl-carrier protein] reductase / trans-2-enoyl-CoA reductase: etr1 (2542100).
* trans-Hex-2-enoyl-CoA => Hexanoyl-CoA. trans-Hex-2-enoyl-CoA + NADPH + H+ <=> Hexanoyl-CoA + NADP+ (R06985, EC 1.3.1.38). Catalysed by mitochondrial enoyl-[acyl-carrier protein] reductase / trans-2-enoyl-CoA reductase: etr1.
* trans-Oct-2-enoyl-CoA => Octanoyl-CoA. Octanoyl-CoA + NADP+ <=> trans-Oct-2-enoyl-CoA + NADPH + H+ (R03776, EC 1.3.1.38). Catalysed by mitochondrial enoyl-[acyl-carrier protein] reductase / trans-2-enoyl-CoA reductase: etr1.
* trans-Dec-2-enoyl-CoA => Decanoyl-CoA. Decanoyl-CoA + NADP+ <=> trans-Dec-2-enoyl-CoA + NADPH + H+ (R04753, EC 1.3.1.38). Catalysed by mitochondrial enoyl-[acyl-carrier protein] reductase / trans-2-enoyl-CoA reductase: etr1.
* 2-trans-Dodecenoyl-CoA => Lauroyl-CoA. Lauroyl-CoA + NADP+ <=> 2-trans-Dodecenoyl-CoA + NADPH + H+ (R03856, EC 1.3.1.38). Catalysed by mitochondrial enoyl-[acyl-carrier protein] reductase / trans-2-enoyl-CoA reductase: etr1.
* trans-Tetradec-2-enoyl-CoA => Tetradecanoyl-CoA. Tetradecanoyl-CoA + NADP+ <=> trans-Tetradec-2-enoyl-CoA + NADPH + H+ (R03989, EC 1.3.1.38). Catalysed by mitochondrial enoyl-[acyl-carrier protein] reductase / trans-2-enoyl-CoA reductase: etr1.
* trans-Hexadec-2-enoyl-CoA => Palmitoyl-CoA. Palmitoyl-CoA + NADP+ <=> trans-Hexadec-2-enoyl-CoA + NADPH + H+ (R01278, EC 1.3.1.38). Catalysed by mitochondrial enoyl-[acyl-carrier protein] reductase / trans-2-enoyl-CoA reductase: etr1.
* Palmitoyl-CoA => Hexadecanoic acid. Palmitoyl-CoA + H2O <=> CoA + Hexadecanoic acid (R01274, EC 3.1.2.22). Catalysed by palmitoyl-protein thioesterase: pdf1 (2540904).
* Malonyl-CoA + Very-long-chain acyl-CoA => Very-long-chain 3-oxoacyl-CoA. Very-long-chain acyl-CoA + Malonyl-CoA <=> Very-long-chain 3-oxoacyl-CoA + CO2 + CoA (R10825, EC 2.3.1.199). Catalysed by fatty acid elongase 2: elo1 (2543177); fatty acid elongase 3: elo2 (2542505).
* Very-long-chain 3-oxoacyl-CoA => Very-long-chain (3R)-3-hydroxyacyl-CoA. Very-long-chain (3R)-3-hydroxyacyl-CoA + NADP+ <=> Very-long-chain 3-oxoacyl-CoA + NADPH + H+ (R10826, EC 1.1.1.330). Catalysed by 17beta-estradiol 17-dehydrogenase / very-long-chain 3-oxoacyl-CoA reductase: ifa38 (2543099).
* Very-long-chain (3R)-3-hydroxyacyl-CoA => Very-long-chain trans-2,3-dehydroacyl-CoA. Very-long-chain (3R)-3-hydroxyacyl-CoA <=> Very-long-chain trans-2,3-dehydroacyl-CoA + H2O (R10827, EC 4.2.1.134). Catalysed by very-long-chain (3R)-3-hydroxyacyl-CoA dehydratase: phs1 (2540685).
* Very-long-chain trans-2,3-dehydroacyl-CoA => Long-chain acyl-CoA. Very-long-chain acyl-CoA + NADP+ <=> Very-long-chain trans-2,3-dehydroacyl-CoA + NADPH + H+ (R10828, EC 1.3.1.93). Catalysed by very-long-chain enoyl-CoA reductase: tsc13 (2541070).

## Compounds on the reference map, across all species
Acetyl-CoA; Acyl-CoA; Malonyl-CoA; Butanoyl-CoA; Palmitoyl-CoA; Fatty acid; Hexadecanoic acid; 3-Oxoacyl-CoA; 2,3-Dehydroacyl-CoA; Long-chain fatty acid; (3S)-3-Hydroxyacyl-CoA; trans-2,3-Dehydroacyl-CoA; Lauroyl-CoA; Octanoyl-CoA; Tetradecanoyl-CoA; Long-chain acyl-CoA; 2-trans-Dodecenoyl-CoA; (S)-3-Hydroxyhexadecanoyl-CoA; 3-Oxopalmitoyl-CoA; (S)-3-Hydroxytetradecanoyl-CoA; 3-Oxotetradecanoyl-CoA; (S)-3-Hydroxydodecanoyl-CoA; 3-Oxododecanoyl-CoA; (S)-Hydroxydecanoyl-CoA; 3-Oxodecanoyl-CoA; (S)-3-Hydroxyoctanoyl-CoA; 3-Oxooctanoyl-CoA; (S)-Hydroxyhexanoyl-CoA; 3-Oxohexanoyl-CoA; Hexanoyl-CoA; trans-Hex-2-enoyl-CoA; trans-Hexadec-2-enoyl-CoA; trans-Tetradec-2-enoyl-CoA; Decanoyl-CoA; trans-Dec-2-enoyl-CoA; trans-Oct-2-enoyl-CoA; Very-long-chain acyl-CoA; Very-long-chain 3-oxoacyl-CoA; Very-long-chain (3R)-3-hydroxyacyl-CoA; Very-long-chain trans-2,3-dehydroacyl-CoA

## Modules complete in this genome
* Fatty acid elongation in endoplasmic reticulum (M00415)

## Related pathways
* Fatty acid degradation

## References
* Seubert W et al. On the mechanism of malonyl-CoA-independent fatty acid synthesis. I. The mechanism of elongation of long-chain fatty acids by acetyl-CoA. Biochim Biophys Acta 164:498-517 (1968) PMID:4387390
* El-Fakhri M and Middleton B. The existence of an inner-membrane-bound, long acyl-chain-specific 3-hydroxyacyl-CoA dehydrogenase in mammalian mitochondria. Biochim Biophys Acta 713:270-9 (1982) PMID:7150615
* Cassagne C et al. Biosynthesis of very long chain fatty acids in higher plants. Prog Lipid Res 33:55-69 (1994) PMID:8190743
* Jakobsson A et al. Fatty acid elongases in mammals: their regulation and roles in metabolism. Prog Lipid Res 45:237-49 (2006) doi:10.1016/j.plipres.2006.01.004
* Blacklock BJ and Jaworski JG. Substrate specificity of Arabidopsis 3-ketoacyl-CoA synthases. Biochem Biophys Res Commun 346:583-90 (2006) doi:10.1016/j.bbrc.2006.05.162
* Shepherd T and Wynne Griffiths D. The effects of stress on plant cuticular waxes. New Phytol 171:469-99 (2006) doi:10.1111/j.1469-8137.2006.01826.x
* Riezman H. The long and short of fatty acid synthesis. Cell 130:587-8 (2007) doi:10.1016/j.cell.2007.08.008
* Raffaele S et al. Very long chain fatty acid and lipid signaling in the response of plants to pathogens. Plant Signal Behav 4:94-9 (2009) doi:10.4161/psb.4.2.7580
